Phospholipid metabolism in Dyella thiooxydans

Class: Lipid metabolism. Proteins placed by automatic annotation (unreviewed entries).

Member: acyl phosphate:glycerol-3-phosphate acyltransferase (EC 2.3.1.275). Genes: plsY (ATSB10_14240, A0A160N0V0)
  an acyl phosphate + sn-glycerol 3-phosphate = a 1-acyl-sn-glycero-3-phosphate + phosphate [RHEA:34075]
